MapMan bin: RNA processing > pre-mRNA splicing > U2-type-intron-specific major spliceosome > U2 small nuclear ribonucleoprotein particle (snRNP) > pre-mRNA splicing factor (PHF5)
Species: Zoysia japonica ssp. nagirizaki
Database: MapMan bin assignment (PLAZA 5.0)
Identifier: 16.2.1.2.5
Parent bin: RNA processing > pre-mRNA splicing > U2-type-intron-specific major spliceosome > U2 small nuclear ribonucleoprotein particle (snRNP)

Genes assigned to this bin (1):
- Zjn_sc00145.1.g00390.1.sm.mk
